Organism: Physcomitrium patens
Source: MapMan bin assignment (MapMan store resource 542)

Genes assigned to this bin (2):
- pp3c17_18383v3.1
- pp3c17_18380v3.1

MapMan bin: RNA processing > organelle machinery > RNA modification > C-to-U RNA editing > RNA editing factor (OZ)
Identifier: 16.6.2.2.3
Parent bin: RNA processing > organelle machinery > RNA modification > C-to-U RNA editing
